Organism: Micromonospora coriariae. Proteins placed by automatic annotation (unreviewed entries).

Other members. Genes: GA0070607_5412 (A0A1C4XKJ4), GA0070607_5420 (A0A1C4XKV7)

Pathway: mycobactin biosynthesis (siderophore biosynthesis) in Micromonospora coriariae.
